Organism: Fictibacillus aquaticus. Proteins placed by automatic annotation (unreviewed entries).

Sub-pathway: N(2)-acetyl-L-ornithine from L-glutamate
Step 1 of 4: amino-acid N-acetyltransferase (EC 2.3.1.1); glutamate N-acetyltransferase (EC 2.3.1.35). Genes: argJ (CGZ90_17920, A0A235F4X3)
  L-glutamate + acetyl-CoA = N-acetyl-L-glutamate + CoA + H(+) [RHEA:24292]
  N(2)-acetyl-L-ornithine + L-glutamate = N-acetyl-L-glutamate + L-ornithine [RHEA:15349]
Step 2 of 4: acetylglutamate kinase (EC 2.7.2.8). Genes: argB (CGZ90_17915, A0A235F6N5)
  N-acetyl-L-glutamate + ATP = N-acetyl-L-glutamyl 5-phosphate + ADP [RHEA:14629]
Step 4 of 4: acetylornithine transaminase (EC 2.6.1.11). Genes: argD (CGZ90_17910, A0A235F570)
  N(2)-acetyl-L-ornithine + 2-oxoglutarate = N-acetyl-L-glutamate 5-semialdehyde + L-glutamate [RHEA:18049]

Sub-pathway: carbamoyl phosphate from bicarbonate
Step 1 of 1: carbamoyl-phosphate synthase (glutamine-hydrolyzing) (EC 6.3.5.5). Genes: carA (CGZ90_17905, A0A235F5G7), carA (CGZ90_03180, A0A235FCJ8)
  hydrogencarbonate + L-glutamine + 2 ATP + H2O = carbamoyl phosphate + L-glutamate + 2 ADP + phosphate + 2 H(+) [RHEA:18633]
  L-glutamine + H2O = L-glutamate + NH4(+) [RHEA:15889]
Step 1 of 1: carbamoyl-phosphate synthase (glutamine-hydrolyzing) (EC 6.3.5.5); carbamoyl-phosphate synthase (ammonia) (EC 6.3.4.16). Genes: carB (CGZ90_03175, A0A235FC58)
  hydrogencarbonate + L-glutamine + 2 ATP + H2O = carbamoyl phosphate + L-glutamate + 2 ADP + phosphate + 2 H(+) [RHEA:18633]
  hydrogencarbonate + NH4(+) + 2 ATP = carbamoyl phosphate + 2 ADP + phosphate + 2 H(+) [RHEA:18029]

Sub-pathway: L-arginine from L-ornithine and carbamoyl phosphate
Step 2 of 3: argininosuccinate synthase (EC 6.3.4.5). Genes: argG (CGZ90_09970, A0A235FB74)
  L-citrulline + L-aspartate + ATP = 2-(N(omega)-L-arginino)succinate + AMP + diphosphate + H(+) [RHEA:10932]
Step 3 of 3: argininosuccinate lyase (EC 4.3.2.1). Genes: argH (CGZ90_12775, A0A235F8E3), argH (CGZ90_09965, A0A235FA40)
  2-(N(omega)-L-arginino)succinate = fumarate + L-arginine [RHEA:24020]

Not placed at a step:
Other members. Genes: argR (CGZ90_00055, A0A235FBF1)

Pathway: L-arginine biosynthesis (amino-acid biosynthesis) in Fictibacillus aquaticus.
